Organism: Myripristis murdjan. Proteins placed by automatic annotation (unreviewed entries).

Sub-pathway: glutaryl-CoA from L-lysine
Step 1 of 6: saccharopine dehydrogenase (NADP(+), L-lysine-forming) (EC 1.5.1.8); saccharopine dehydrogenase (NAD(+), L-glutamate-forming) (EC 1.5.1.9). Genes: aass (A0A667YLL4)
  L-saccharopine + NADP(+) + H2O = L-lysine + 2-oxoglutarate + NADPH + H(+) [RHEA:19373]
  L-saccharopine + NAD(+) + H2O = (S)-2-amino-6-oxohexanoate + L-glutamate + NADH + H(+) [RHEA:24520]
Step 1 of 6: saccharopine dehydrogenase (NAD(+), L-glutamate-forming) (EC 1.5.1.9); saccharopine dehydrogenase (NADP(+), L-lysine-forming) (EC 1.5.1.8). Genes: aass (A0A667Y539)
  L-saccharopine + NAD(+) + H2O = (S)-2-amino-6-oxohexanoate + L-glutamate + NADH + H(+) [RHEA:24520]
  L-saccharopine + NADP(+) + H2O = L-lysine + 2-oxoglutarate + NADPH + H(+) [RHEA:19373]

Not placed at a step:
Other members. Genes: aass (A0A667XWI9), dlst (A0A667Y7R3), LOC115356256 (A0A668AJU5)

Pathway: L-lysine degradation via saccharopine pathway (amino-acid degradation) in Myripristis murdjan.
